Mycolic acid biosynthesis - Acidovorax sp. JS42
KEGG pathway ajs00074
Organism: Acidovorax sp. JS42 (Prokaryotes > Bacteria > Betaproteobacteria > Acidovorax)
Genes are placed on KEGG's reference pathway by orthology. The organism may not use every step.
Class: Metabolism > Lipid metabolism

Mycolic acids are alpha-alkyl, beta-hydroxy long-chain fatty acids, which are essential components of the cell walls of mycobacteria and related bacteria such as Nocardia and Rhodococcus. The structures of mycolic acids are composed of a meromycolic chain and an alpha-branch. Functional groups and carbon chain lengths vary depending on the genus, species and strain levels of bacteria. Corynebacteria also synthesize mycolic acids, called corynomycolic acids, which are shorter and less modified than mycobacterial mycolic acids. In mycobacteria, the biosynthetic pathway starts with de novo synthesis and elongation of fatty acids by FAS I and FAS II, respectively. FAS II products undergo further elongation, desaturation and modification to produce meromycolic acids, while carboxylation of very-long-chain acyl-CoA further elongated by FAS I yields carboxyacyl-CoA (alpha-branch). Mycolic beta-ketoester formed by condensation of the activated meromycolic chain and the carboxylated acyl chain, upon reduction, leads to the mature mycolate, TMM (trehalose monomycolate). Mycolyltransferase (Ag85) then catalyzes the transfer of a mycolate from TMM to the cell wall arabinogalactan and to other TMMs to form mAGP and TDM (trehalose dimycolate), respectively.

Reactions:
  Malonyl-CoA + Acyl-carrier protein => Malonyl-[acyl-carrier protein]. Malonyl-CoA + Acyl-carrier protein <=> CoA + Malonyl-[acyl-carrier protein] (R01626, EC 2.3.1.39). Catalysed by [acyl-carrier-protein] S-malonyltransferase: Ajs_3279.
  Apo-[acyl-carrier protein] => Acyl-carrier protein. CoA + Apo-[acyl-carrier protein] <=> Adenosine 3',5'-bisphosphate + Acyl-carrier protein (R01625, EC 2.7.8.7). Catalysed by holo-[acyl-carrier protein] synthase: Ajs_3262.

Compounds on the reference map, across all species:
Acetyl-CoA; D-Glucose; Malonyl-CoA; Acyl-carrier protein; alpha,alpha-Trehalose; Malonyl-[acyl-carrier protein]; Long-chain acyl-CoA; Apo-[acyl-carrier protein]; Long-chain acyl-[acyl-carrier protein]; Very-long-chain acyl-CoA; Glucose monomycolate; Very-long-chain alpha-carboxyacyl-CoA; Long-chain 3-oxoacyl-[acyl-carrier protein]; Long-chain (3R)-3-hydroxyacyl-[acyl-carrier protein]; Long-chain trans-2-enoyl-[acyl-carrier protein]; Very-long-chain acyl-[acyl-carrier protein]; Very-long-chain 3-oxoacyl-[acyl-carrier protein]; Very-long-chain (3R)-3-hydroxyacyl-[acyl-carrier protein]; Very-long-chain trans-2-enoyl-[acyl-carrier protein]; Ultra-long-chain mono-unsaturated acyl-[acyl-carrier protein]; Ultra-long-chain mono-unsaturated 3-oxo-fatty acyl-[acyl-carrier protein]; Ultra-long-chain mono-unsaturated (3R)-3-hydroxyacyl-[acyl-carrier protein]; Ultra-long-chain mono-unsaturated trans-2-enoyl-[acyl-carrier protein]; Ultra-long-chain di-unsaturated acyl-[acyl-carrier protein]; Ultra-long-chain di-unsaturated 3-oxo-fatty acyl-[acyl-carrier protein]; Ultra-long-chain di-unsaturated (3R)-3-hydroxyacyl-[acyl-carrier protein]; Ultra-long-chain di-unsaturated trans-2-enoyl-[acyl-carrier protein]; Meromycolic acid; Meromycoloyl-[acp Pks13]; Trehalose mycolic-beta-ketoester; Trehalose monomycolate; Trehalose dimycolate; Mycolic acid; mAGP

Related pathways:
  Fatty acid biosynthesis; Starch and sucrose metabolism
